GDP-alpha-D-mannose biosynthesis in Thiohalorhabdus denitrificans

Class: Nucleotide-sugar biosynthesis. Proteins placed by automatic annotation (unreviewed entries).

Sub-pathway: GDP-alpha-D-mannose from alpha-D-mannose 1-phosphate (GTP route)
Step 1 of 1: mannose-1-phosphate guanylyltransferase (EC 2.7.7.13). Genes: SAMN05661077_1298 (A0A0P9CAL5)
  alpha-D-mannose 1-phosphate + GTP + H(+) = GDP-alpha-D-mannose + diphosphate [RHEA:15229]
